# Phenylalanine, tyrosine and tryptophan biosynthesis - Prevotella communis
KEGG pathway pcou00400
Organism: Prevotella communis (Prokaryotes > Bacteria > Bacteroidota > Prevotella)
Genes are placed on KEGG's reference pathway by orthology. The organism may not use every step.
Class: Metabolism > Amino acid metabolism

Tryptophan biosynthesis, chorismate => tryptophan (module M00023, complete in this genome)
Step 1: Chorismate => Anthranilate. Chorismate + Ammonia <=> Anthranilate + Pyruvate + H2O (R00985, EC 4.1.3.27). Catalysed by anthranilate synthase component I: L6468_05135; anthranilate synthase component II: L6468_05130. Alternatively: Chorismate + L-Glutamine <=> Anthranilate + Pyruvate + L-Glutamate (R00986, EC 4.1.3.27). Catalysed by anthranilate synthase component I: L6468_05135; anthranilate synthase component II: L6468_05130.
Step 2: Anthranilate <=> N-(5-Phospho-D-ribosyl)anthranilate. N-(5-Phospho-D-ribosyl)anthranilate + Diphosphate <=> Anthranilate + 5-Phospho-alpha-D-ribose 1-diphosphate (R01073, EC 2.4.2.18). Catalysed by anthranilate phosphoribosyltransferase: trpD (L6468_05125).
Step 3: N-(5-Phospho-D-ribosyl)anthranilate <=> 1-(2-Carboxyphenylamino)-1-deoxy-D-ribulose 5-phosphate (R03509, EC 5.3.1.24). Catalysed by phosphoribosylanthranilate isomerase: L6468_05115.
Step 4: 1-(2-Carboxyphenylamino)-1-deoxy-D-ribulose 5-phosphate <=> Indoleglycerol phosphate. 1-(2-Carboxyphenylamino)-1-deoxy-D-ribulose 5-phosphate <=> Indoleglycerol phosphate + CO2 + H2O (R03508, EC 4.1.1.48). Catalysed by indole-3-glycerol phosphate synthase: trpC (L6468_05120).
Step 5: Indoleglycerol phosphate <=> L-Tryptophan. L-Serine + Indoleglycerol phosphate <=> L-Tryptophan + D-Glyceraldehyde 3-phosphate + H2O (R02722, EC 4.2.1.20). Catalysed by tryptophan synthase alpha chain: trpA (L6468_05110); tryptophan synthase beta chain: trpB (L6468_05140); tryptophan synthase beta chain: L6468_03900.

Shikimate pathway, phosphoenolpyruvate + erythrose-4P => chorismate (module M00022, partly present)
Step 1: Phosphoenolpyruvate + D-Erythrose 4-phosphate => 2-Dehydro-3-deoxy-D-arabino-heptonate 7-phosphate. Reaction R01826. No gene is listed for this step.
Step 2: 2-Dehydro-3-deoxy-D-arabino-heptonate 7-phosphate => 3-Dehydroquinate. 2-Dehydro-3-deoxy-D-arabino-heptonate 7-phosphate <=> 3-Dehydroquinate + Orthophosphate (R03083, EC 4.2.3.4). Catalysed by 3-dehydroquinate synthase: aroB (L6468_03775).
Step 3: 3-Dehydroquinate <=> 3-Dehydroshikimate. 3-Dehydroquinate <=> 3-Dehydroshikimate + H2O (R03084, EC 4.2.1.10). Catalysed by 3-dehydroquinate dehydratase II: aroQ (L6468_14350).
Step 4: 3-Dehydroshikimate <=> Shikimate. Reaction R02413. No gene is listed for this step.
Step 5: Shikimate => Shikimate 3-phosphate. ATP + Shikimate <=> ADP + Shikimate 3-phosphate (R02412, EC 2.7.1.71). Catalysed by shikimate kinase: L6468_00565.
Step 6: Shikimate 3-phosphate <=> 5-O-(1-Carboxyvinyl)-3-phosphoshikimate. Phosphoenolpyruvate + Shikimate 3-phosphate <=> Orthophosphate + 5-O-(1-Carboxyvinyl)-3-phosphoshikimate (R03460, EC 2.5.1.19). Catalysed by 3-phosphoshikimate 1-carboxyvinyltransferase: L6468_12405.
Step 7: 5-O-(1-Carboxyvinyl)-3-phosphoshikimate => Chorismate. 5-O-(1-Carboxyvinyl)-3-phosphoshikimate <=> Chorismate + Orthophosphate (R01714, EC 4.2.3.5). Catalysed by chorismate synthase: aroC (L6468_10225).

Phenylalanine biosynthesis, chorismate => phenylpyruvate => phenylalanine (module M00024, partly present)
Step 1: Chorismate <=> Prephenate (R01715, EC 5.4.99.5). Catalysed by chorismate mutase: L6468_09890.
Step 2: Prephenate => Phenylpyruvate. Prephenate <=> Phenylpyruvate + H2O + CO2 (R01373, EC 4.2.1.51). Catalysed by prephenate dehydratase: L6468_09900.
Step 3: Phenylpyruvate <=> L-Phenylalanine. L-Phenylalanine + 2-Oxoglutarate <=> Phenylpyruvate + L-Glutamate (R00694, EC 2.6.1.1, 2.6.1.9). Catalysed by aspartate aminotransferase: L6468_06280, L6468_13420; histidinol-phosphate aminotransferase: hisC (L6468_06315), L6468_12080.

Further reactions
- 3-(4-Hydroxyphenyl)pyruvate <=> L-Tyrosine. L-Tyrosine + 2-Oxoglutarate <=> 3-(4-Hydroxyphenyl)pyruvate + L-Glutamate (R00734, EC 2.6.1.1, 2.6.1.9). Catalysed by aspartate aminotransferase: L6468_06280, L6468_13420; histidinol-phosphate aminotransferase: hisC, L6468_12080.
- L-Arogenate => L-Phenylalanine. L-Arogenate <=> L-Phenylalanine + H2O + CO2 (R00691, EC 4.2.1.51). Catalysed by prephenate dehydratase: L6468_09900.
- Indoleglycerol phosphate <=> Indole. Indoleglycerol phosphate <=> Indole + D-Glyceraldehyde 3-phosphate (R02340, EC 4.2.1.20). Catalysed by tryptophan synthase alpha chain: trpA; tryptophan synthase beta chain: trpB; tryptophan synthase beta chain: L6468_03900.
- Indole => L-Tryptophan. L-Serine + Indole <=> L-Tryptophan + H2O (R00674, EC 4.2.1.20). Catalysed by tryptophan synthase alpha chain: trpA; tryptophan synthase beta chain: trpB; tryptophan synthase beta chain: L6468_03900.

Modules complete in this genome
- Tryptophan biosynthesis, chorismate => tryptophan (M00023)
